Organism: Rattus norvegicus (translated from human by orthology)
Evidence: text mining, prediction, high-throughput screens or automatic expansion of pathway diagrams; not curated as such by hand

Text-mined or predicted regulation:
Myc (Myc proto-oncogene protein) induces transcription of [this gene product] [ENCODE-proximal, TFactS, DoRothEA confidence D; PMID 11983916]
Transcription factors without a cited paper, each regulates transcription of [this gene product]: A0A8I5ZMQ8, A6IHU9, Gata3, Hnf4a, Tfap2c, Zfp263 [PAZAR, DoRothEA confidence D]; A0A8I5ZPH2 [ReMap, DoRothEA confidence D]; Fos [ENCODE-proximal, PAZAR, DoRothEA confidence D]; Hsf1, Nrf1 [ENCODE-proximal]

Target: Cct3
Identifier: Q6P502
Protein name: T-complex protein 1 subunit gamma